Organism: Halalkalibaculum roseum. Proteins placed by automatic annotation (unreviewed entries).

Sub-pathway: (S)-malate from fumarate
Step 1 of 1: fumarate hydratase (EC 4.2.1.2). Genes: fumC (G3570_10915, A0A6M1T337)
  (S)-malate = fumarate + H2O [RHEA:12460]

Sub-pathway: isocitrate from oxaloacetate
Step 1 of 2: citrate synthase (unknown stereospecificity) (EC 2.3.3.16); citrate (Si)-synthase (EC 2.3.3.1). Genes: G3570_14475 (A0A6M1SXN9)
  oxaloacetate + acetyl-CoA + H2O = citrate + CoA + H(+) [RHEA:16845]
Step 1 of 2: citrate synthase (unknown stereospecificity) (EC 2.3.3.16); citrate (Si)-synthase (EC 2.3.3.1); 2-methylcitrate synthase (EC 2.3.3.5). Genes: G3570_05845 (A0A6M1SYA1)
  oxaloacetate + acetyl-CoA + H2O = citrate + CoA + H(+) [RHEA:16845]
  propanoyl-CoA + oxaloacetate + H2O = (2S,3S)-2-methylcitrate + CoA + H(+) [RHEA:23780]
Step 2 of 2: aconitate hydratase (EC 4.2.1.3); 2-methylisocitrate dehydratase (EC 4.2.1.99). Genes: acnA (G3570_15855, A0A6M1TD77)
  citrate = D-threo-isocitrate [RHEA:10336]
  (2S,3R)-3-hydroxybutane-1,2,3-tricarboxylate = 2-methyl-cis-aconitate + H2O [RHEA:17941]

Sub-pathway: succinyl-CoA from 2-oxoglutarate (dehydrogenase route)
Step 1 of 1: dihydrolipoyllysine-residue succinyltransferase (EC 2.3.1.61). Genes: G3570_05095 (A0A6M1SXX2)
  N(6)-[(R)-dihydrolipoyl]-L-lysyl-[protein] + succinyl-CoA = N(6)-[(R)-S(8)-succinyldihydrolipoyl]-L-lysyl-[protein] + CoA [RHEA:15213]

Sub-pathway: succinate from succinyl-CoA (ligase route)
Step 1 of 1: succinate--CoA ligase (ADP-forming) (EC 6.2.1.5); succinate--CoA ligase (GDP-forming) (EC 6.2.1.4). Genes: sucC (G3570_01240, A0A6M1SIS7), sucD (G3570_05380, A0A6M1SL54)
  succinate + ATP + CoA = succinyl-CoA + ADP + phosphate [RHEA:17661]
  GTP + succinate + CoA = succinyl-CoA + GDP + phosphate [RHEA:22120]

Pathway: tricarboxylic acid cycle (carbohydrate metabolism) in Halalkalibaculum roseum.
